# Sulfur metabolism - Corynebacterium ihumii
KEGG pathway cihu00920
Organism: Corynebacterium ihumii (Prokaryotes > Bacteria > Actinomycetota > Corynebacterium)
Derived from the reference map by orthology, which does not show that the pathway is active here.
Class: Metabolism > Energy metabolism

Cysteine biosynthesis, serine => cysteine (module M00021, complete in this genome)
1) L-Serine => O-Acetyl-L-serine. L-Serine + Acetyl-CoA <=> O-Acetyl-L-serine + CoA (R00586, EC 2.3.1.30). Catalysed by serine O-acetyltransferase: cysE (CIHUM_09050).
2) O-Acetyl-L-serine + Hydrogen sulfide => L-Cysteine. O-Acetyl-L-serine + Hydrogen sulfide <=> L-Cysteine + Acetate (R00897, EC 2.5.1.47). Catalysed by cysteine synthase: cysK1 (CIHUM_09045).

Assimilatory sulfate reduction, sulfate => H2S (module M00176, partly present)
1) Sulfate <=> Adenylyl sulfate. ATP + Sulfate <=> Diphosphate + Adenylyl sulfate (R00529, EC 2.7.7.4). Catalysed by sulfate adenylyltransferase subunit 1: cysNC (CIHUM_09870); sulfate adenylyltransferase subunit 2: cysD (CIHUM_09875).
2) Adenylyl sulfate => 3'-Phosphoadenylyl sulfate. Reaction R00509. No gene is listed for this step.
3) 3'-Phosphoadenylyl sulfate => Sulfite. Thioredoxin + 3'-Phosphoadenylyl sulfate <=> Thioredoxin disulfide + Sulfite + Adenosine 3',5'-bisphosphate (R02021, EC 1.8.4.8). Catalysed by phosphoadenosine phosphosulfate reductase: cysH (CIHUM_09880).
4) Sulfite <=> Hydrogen sulfide. Hydrogen sulfide + 6 Oxidized ferredoxin + 3 H2O <=> Sulfite + 6 Reduced ferredoxin + 6 H+ (R00859, EC 1.8.7.1). Catalysed by sulfite reductase (ferredoxin): sir (CIHUM_09890).

Further reactions
  3'-Phosphoadenylyl sulfate => Adenylyl sulfate. 3'-Phosphoadenylyl sulfate + H2O <=> Adenylyl sulfate + Orthophosphate (R00508, EC 3.1.3.7). Catalysed by 3'(2'), 5'-bisphosphate nucleotidase: cysQ (CIHUM_03385); bifunctional oligoribonuclease and PAP phosphatase NrnA: nrnA (CIHUM_06860).
  O-Succinyl-L-homoserine + Hydrogen sulfide => Succinate + L-Homocysteine. O-Succinyl-L-homoserine + Hydrogen sulfide <=> L-Homocysteine + Succinate (R01288, EC 2.5.1.48). Catalysed by cystathionine gamma-synthase: metB (CIHUM_08720).
  Thiosulfate => Sulfite. Thiosulfate + Cyanide ion <=> Sulfite + Thiocyanate (R01931, EC 2.8.1.1). Catalysed by thiosulfate/3-mercaptopyruvate sulfurtransferase: sseA1 (CIHUM_02570), sseA2 (CIHUM_09750).
  L-Homoserine => O-Succinyl-L-homoserine. Succinyl-CoA + L-Homoserine <=> CoA + O-Succinyl-L-homoserine (R01777, EC 2.3.1.46). Catalysed by homoserine O-acetyltransferase/O-succinyltransferase: metX (CIHUM_02385).

Modules complete in this genome
  Cysteine biosynthesis, serine => cysteine (M00021)
